Organism: Mus musculus (translated from human by orthology)
Evidence: text mining, prediction, high-throughput screens or automatic expansion of pathway diagrams; not curated as such by hand

Text-mined or predicted regulation:
1. Transcription factors without a cited paper, each regulates transcription of [this gene product]: Cebpa, Ctcf, Fos, Foxa1, Hnf4a, Sox2, Stat1, Tfap2c [PAZAR, DoRothEA confidence D]; Hes1 [ReMap, DoRothEA confidence D]

Target: Lrrc55
Identifier: A0A3B2WBQ3